Organism: Actinidia chinensis
Source: MapMan bin assignment (PLAZA 5.0)

SNAP25-group component (5):
Actinidia04844, Actinidia09248, Actinidia28635, Actinidia32292, Actinidia35024

MapMan bin: Vesicle trafficking > post-Golgi trafficking > target membrane fusion > membrane fusion complexes > Qbc-type SNARE components
Identifier: 22.3.5.1.3
Parent bin: Vesicle trafficking > post-Golgi trafficking > target membrane fusion > membrane fusion complexes
Child terms with annotated genes: Vesicle trafficking > post-Golgi trafficking > target membrane fusion > membrane fusion complexes > Qbc-type SNARE components > SNAP25-group component (5)
